Organism: Candidatus Gullanella endobia. Proteins placed by automatic annotation (unreviewed entries).

Sub-pathway: L-threonine from L-aspartate
Step 2 of 5: aspartate-semialdehyde dehydrogenase (EC 1.2.1.11). Genes: asd (FVIR_GE00023, A0A143WS62)
  L-aspartate 4-semialdehyde + phosphate + NADP(+) = 4-phospho-L-aspartate + NADPH + H(+) [RHEA:24284]

Pathway: L-threonine biosynthesis (amino-acid biosynthesis) in Candidatus Gullanella endobia.
